External stimuli response > temperature > heat response > monogalactosyldiacylglycerol lipase (HIL1)
Erigeron canadensis, MapMan bin assignment (PLAZA 5.0)

Identifier: 26.4.2.2
Parent bin: External stimuli response > temperature > heat response

Genes assigned to this bin (1):
- ECA233G3541
